# Protein modification > phosphorylation > CMGC protein kinase superfamily > CK-II protein kinase heterodimer > regulatory subunit beta

Organism: Chenopodium quinoa
Source: MapMan bin assignment (MapMan store resource 546)

Genes assigned to this bin (4):
aur62007193-ra, aur62013773-ra, aur62018810-ra, aur62023383-ra

Identifier: 18.4.3.9.2
Parent bin: Protein modification > phosphorylation > CMGC protein kinase superfamily > CK-II protein kinase heterodimer
